Cell wall organisation > callose
Chenopodium quinoa, MapMan bin assignment (MapMan store resource 546)

Identifier: 21.7
Parent bin: Cell wall organisation
Child terms with annotated genes: Cell wall organisation > callose > callose synthase (14); Cell wall organisation > callose > regulatory beta-1,3 glucanase (pdBG) (7); Cell wall organisation > callose > regulatory beta-1,3 glucanase (BG_ppap) (1)

Cell wall organisation > callose > callose synthase (14):
aur62000044-ra, aur62000045-ra, aur62003558-ra, aur62014821-ra, aur62015142-ra, aur62017016-ra, aur62017601-ra, aur62017872-ra, aur62019214-ra, aur62019215-ra, aur62019710-ra, aur62035499-ra, aur62037982-ra, aur62043220-ra

Cell wall organisation > callose > regulatory beta-1,3 glucanase (pdBG) (7):
- aur62018216-ra
- aur62038501-ra
- aur62014160-ra
- aur62012722-ra
- aur62021934-ra
- aur62038706-ra
- aur62000010-ra

Cell wall organisation > callose > regulatory beta-1,3 glucanase (BG_ppap) (1):
aur62007077-ra
